AGORA2 Eggerthella lenta MR1n12: Methionine and cysteine metabolism
Organism: Eggerthella lenta MR1n12
14 reactions and 36 genes.

1. Adenosylhomocysteinase, EC 3.3.1.1
   S-Adenosyl-L-homocysteine + Water <=> Adenosine + L-homocysteine  (cytosol)
   Genes: Eggerthella_lenta_MR1n12.CDS.692_CDS or Eggerthella_lenta_MR1n12.CDS.571 or Eggerthella_lenta_MR1n12.CDS.571_CDS or Eggerthella_lenta_MR1n12.CDS.692 or Eggerthella_lenta_MR1n12.CDS.2439 or Eggerthella_lenta_MR1n12.CDS.2439_CDS

2. O-Acetyl-L-homoserine acetate-lyase, EC 2.5.1.49
   O-Acetyl-L-homoserine + Reduced thioredoxin + thiosulfate(2-) <=> Acetate + proton + L-homocysteine + Sulfite + Oxidized thioredoxin  (cytosol)
   Genes: Eggerthella_lenta_MR1n12.CDS.2537 or Eggerthella_lenta_MR1n12.CDS.2537_CDS

3. cysteine synthase (Thiosulfate), EC 2.5.1.47
   O-Acetyl-L-serine + Reduced thioredoxin + thiosulfate(2-) <=> Acetate + L-cysteine + proton + Sulfite + Oxidized thioredoxin  (cytosol)
   Genes: Eggerthella_lenta_MR1n12.CDS.1067 or Eggerthella_lenta_MR1n12.CDS.1067_CDS or Eggerthella_lenta_MR1n12.CDS.572_CDS or Eggerthella_lenta_MR1n12.CDS.572

4. 3-sulfolactate bisulfite-lyase
   3-Sulfolactate <=> proton + Pyruvate + Sulfite  (cytosol)
   Genes: Eggerthella_lenta_MR1n12.CDS.1586_CDS or Eggerthella_lenta_MR1n12.CDS.1586

5. homoserine O-trans-acetylase, EC 2.3.1.31
   Acetyl-CoA + L-homoserine <=> O-Acetyl-L-homoserine + Coenzyme A  (cytosol)
   Genes: Eggerthella_lenta_MR1n12.CDS.2181 or Eggerthella_lenta_MR1n12.CDS.1025_CDS or Eggerthella_lenta_MR1n12.CDS.1025 or Eggerthella_lenta_MR1n12.CDS.2181_CDS

6. O-acetylhomoserine (thiol)-lyase, EC 2.5.1.49
   O-Acetyl-L-homoserine + Hydrogen sulfide => Acetate + proton + L-homocysteine  (cytosol)
   Genes: Eggerthella_lenta_MR1n12.CDS.2537 or Eggerthella_lenta_MR1n12.CDS.2537_CDS

7. homoserine O-succinyltransferase, EC 2.3.1.46
   L-homoserine + Succinyl-CoA => Coenzyme A + O-Succinyl-L-homoserine  (cytosol)
   Genes: Eggerthella_lenta_MR1n12.CDS.2535_CDS or Eggerthella_lenta_MR1n12.CDS.2535

8. O-succinylhomoserine lyase (H2S), irreversible, EC 4.2.99.9
   Hydrogen sulfide + O-Succinyl-L-homoserine => proton + L-homocysteine + Succinate  (cytosol)
   Genes: Eggerthella_lenta_MR1n12.CDS.2537 or Eggerthella_lenta_MR1n12.CDS.2537_CDS

9. 3-Mercaptolactate:NAD+ Oxidoreductase, EC 1.1.1.27
   3-Mercaptolactate + Nicotinamide adenine dinucleotide <=> proton + 3-mercaptopyruvate + Nicotinamide adenine dinucleotide - reduced  (cytosol)
   Genes: Eggerthella_lenta_MR1n12.CDS.1097 or Eggerthella_lenta_MR1n12.CDS.1097_CDS

10. Methionine Adenosyltransferase, EC 2.5.1.6
   ATP + Water + L-methionine => S-Adenosyl-L-methionine + hydrogenphosphate + Diphosphate  (cytosol)
   Genes: Eggerthella_lenta_MR1n12.CDS.930_CDS or Eggerthella_lenta_MR1n12.CDS.573_CDS or Eggerthella_lenta_MR1n12.CDS.573 or Eggerthella_lenta_MR1n12.CDS.930

11. S-adenosyl-L-methionine:S-adenosyl-L-methionine 3-amino-3-carboxypropyltransferase
   3 S-Adenosyl-L-methionine <=> 3 5-Methylthioadenosine + 4 proton + Nicotianamine  (cytosol)
   Genes: Eggerthella_lenta_MR1n12.CDS.1067_CDS or Eggerthella_lenta_MR1n12.CDS.1067 or Eggerthella_lenta_MR1n12.CDS.572_CDS or Eggerthella_lenta_MR1n12.CDS.572

12. Serine acetyltransferase (EC 2.3.1.30)
   Acetyl-CoA + L-serine => O-Acetyl-L-serine + Coenzyme A  (cytosol)
   Genes: Eggerthella_lenta_MR1n12.CDS.1564 or Eggerthella_lenta_MR1n12.CDS.2129_CDS or Eggerthella_lenta_MR1n12.CDS.2129 or Eggerthella_lenta_MR1n12.CDS.2079 or Eggerthella_lenta_MR1n12.CDS.2253_CDS or Eggerthella_lenta_MR1n12.CDS.2253 or Eggerthella_lenta_MR1n12.CDS.2079_CDS or Eggerthella_lenta_MR1n12.CDS.1564_CDS

13. cysteine synthase, EC 2.5.1.47
   O-Acetyl-L-serine + Hydrogen sulfide => Acetate + L-cysteine + proton  (cytosol)
   Genes: Eggerthella_lenta_MR1n12.CDS.572 or Eggerthella_lenta_MR1n12.CDS.572_CDS or Eggerthella_lenta_MR1n12.CDS.1067 or Eggerthella_lenta_MR1n12.CDS.1067_CDS

14. L-Serine Ammonia-Lyase Ec:4.3.1.17
   L-serine => Ammonium + Pyruvate  (cytosol)
   Genes: (Eggerthella_lenta_MR1n12.CDS.2331_CDS or Eggerthella_lenta_MR1n12.CDS.2331) and unknown gene